Entner-Doudoroff pathway in Szabonella alba

Class: Carbohydrate metabolism. Proteins placed by automatic annotation (unreviewed entries).

Member: phosphogluconate dehydratase (EC 4.2.1.12). Genes: edd (JL811_11750, A0A8K0VDW0)
  6-phospho-D-gluconate = 2-dehydro-3-deoxy-6-phospho-D-gluconate + H2O [RHEA:17277]
